Isopentenyl diphosphate biosynthesis via DXP pathway in Cyanobacterium stanieri PCC 7202

Class: Isoprenoid biosynthesis. Proteins placed by automatic annotation (unreviewed entries).

Sub-pathway: isopentenyl diphosphate from 1-deoxy-D-xylulose 5-phosphate
Step 1 of 6: 1-deoxy-D-xylulose-5-phosphate reductoisomerase (EC 1.1.1.267). Genes: dxr (Cyast_2118, K9YPN4)
  2-C-methyl-D-erythritol 4-phosphate + NADP(+) = 1-deoxy-D-xylulose 5-phosphate + NADPH + H(+) [RHEA:13717]
Step 2 of 6: 2-C-methyl-D-erythritol 4-phosphate cytidylyltransferase (EC 2.7.7.60). Genes: ispD (Cyast_2665, K9YR84)
  2-C-methyl-D-erythritol 4-phosphate + CTP + H(+) = 4-CDP-2-C-methyl-D-erythritol + diphosphate [RHEA:13429]
Step 3 of 6: 4-(cytidine 5'-diphospho)-2-C-methyl-D-erythritol kinase (EC 2.7.1.148). Genes: ispE (Cyast_0177, K9YIC7)
  4-CDP-2-C-methyl-D-erythritol + ATP = 4-CDP-2-C-methyl-D-erythritol 2-phosphate + ADP + H(+) [RHEA:18437]
Step 4 of 6: 2-C-methyl-D-erythritol 2,4-cyclodiphosphate synthase (EC 4.6.1.12). Genes: ispF (Cyast_0258, K9YJI7)
  4-CDP-2-C-methyl-D-erythritol 2-phosphate = 2-C-methyl-D-erythritol 2,4-cyclic diphosphate + CMP [RHEA:23864]
Step 5 of 6: (E)-4-hydroxy-3-methylbut-2-enyl-diphosphate synthase (ferredoxin) (EC 1.17.7.1). Genes: ispG (Cyast_1551, K9YM04)
  (2E)-4-hydroxy-3-methylbut-2-enyl diphosphate + 2 oxidized [2Fe-2S]-[ferredoxin] + H2O = 2-C-methyl-D-erythritol 2,4-cyclic diphosphate + 2 reduced [2Fe-2S]-[ferredoxin] + H(+) [RHEA:26119]
Step 6 of 6: 4-hydroxy-3-methylbut-2-enyl diphosphate reductase (EC 1.17.7.4). Genes: ispH (Cyast_2221, K9YP40)
  dimethylallyl diphosphate + 2 oxidized [2Fe-2S]-[ferredoxin] + H2O = (2E)-4-hydroxy-3-methylbut-2-enyl diphosphate + 2 reduced [2Fe-2S]-[ferredoxin] + 2 H(+) [RHEA:24825]
  isopentenyl diphosphate + 2 oxidized [2Fe-2S]-[ferredoxin] + H2O = (2E)-4-hydroxy-3-methylbut-2-enyl diphosphate + 2 reduced [2Fe-2S]-[ferredoxin] + 2 H(+) [RHEA:24488]
